Thiamine diphosphate biosynthesis in Sphingomonas chungangi

Class: Cofactor biosynthesis. Proteins placed by automatic annotation (unreviewed entries).

Sub-pathway: thiamine phosphate from 4-amino-2-methyl-5-diphosphomethylpyrimidine and 4-methyl-5-(2-phosphoethyl)-thiazole
Step 1 of 1: thiamine phosphate synthase (EC 2.5.1.3). Genes: thiE (HZF05_17160, A0A838L942)
  2-(2-carboxy-4-methylthiazol-5-yl)ethyl phosphate + 4-amino-2-methyl-5-(diphosphooxymethyl)pyrimidine + 2 H(+) = thiamine phosphate + CO2 + diphosphate [RHEA:47848]
  4-methyl-5-(2-phosphooxyethyl)-thiazole + 4-amino-2-methyl-5-(diphosphooxymethyl)pyrimidine + H(+) = thiamine phosphate + diphosphate [RHEA:22328]
  2-[(2R,5Z)-2-carboxy-4-methylthiazol-5(2H)-ylidene]ethyl phosphate + 4-amino-2-methyl-5-(diphosphooxymethyl)pyrimidine + 2 H(+) = thiamine phosphate + CO2 + diphosphate [RHEA:47844]

Sub-pathway: thiamine diphosphate from thiamine phosphate
Step 1 of 1: thiamine-phosphate kinase (EC 2.7.4.16). Genes: thiL (HZF05_14710, A0A838LB18)
  thiamine phosphate + ATP = thiamine diphosphate + ADP [RHEA:15913]
